A KEGG organism pathway
Organism: Marinobacter nanhaiticus (Prokaryotes > Bacteria > other Gammaproteobacteria > Marinobacter)
The steps and any description are KEGG's general ones. This genome's genes are matched to them by orthology.
Only part of this genome's gene assignments is listed here.

## Reactions
- UDP-N-acetyl-alpha-D-glucosamine => UDP-2-acetamido-4-dehydro-2,6-dideoxyglucose. UDP-N-acetyl-alpha-D-glucosamine <=> UDP-2-acetamido-4-dehydro-2,6-dideoxyglucose + H2O (R10266, EC 4.2.1.135). Catalysed by UDP-N-acetylglucosamine 4,6-dehydratase: RE428_18060.

Name of this pathway: Teichoic acid biosynthesis - Marinobacter nanhaiticus
KEGG pathway mnk00552
Class: Metabolism > Glycan biosynthesis and metabolism
